Organism: Alistipes shahii WAL 8301. Proteins placed by automatic annotation (unreviewed entries).

Sub-pathway: AMP from ADP
Step 1 of 1: adenylate kinase (EC 2.7.4.3). Genes: adk (AL1_22590, D4INL3)
  AMP + ATP = 2 ADP [RHEA:12973]

Pathway: AMP biosynthesis via salvage pathway (purine metabolism) in Alistipes shahii WAL 8301.
